Organism: Gloeobacter kilaueensis JS1. Proteins placed by automatic annotation (unreviewed entries).

Sub-pathway: IMP from 5-formamido-1-(5-phospho-D-ribosyl)imidazole-4-carboxamide
Step 1 of 1: IMP cyclohydrolase (EC 3.5.4.10); phosphoribosylaminoimidazolecarboxamide formyltransferase (EC 2.1.2.3). Genes: purH (GKIL_1018, U5QI11)
  IMP + H2O = 5-formamido-1-(5-phospho-D-ribosyl)imidazole-4-carboxamide [RHEA:18445]
  (6R)-10-formyltetrahydrofolate + 5-amino-1-(5-phospho-beta-D-ribosyl)imidazole-4-carboxamide = 5-formamido-1-(5-phospho-D-ribosyl)imidazole-4-carboxamide + (6S)-5,6,7,8-tetrahydrofolate [RHEA:22192]

Sub-pathway: N(1)-(5-phospho-D-ribosyl)glycinamide from 5-phospho-alpha-D-ribose 1-diphosphate
Step 1 of 2: amidophosphoribosyltransferase (EC 2.4.2.14). Genes: purF (GKIL_3787, U5QMC0)
  5-phospho-beta-D-ribosylamine + L-glutamate + diphosphate = 5-phospho-alpha-D-ribose 1-diphosphate + L-glutamine + H2O [RHEA:14905]
Step 2 of 2: phosphoribosylamine--glycine ligase (EC 6.3.4.13). Genes: purD (GKIL_4266, U5QNE9)
  5-phospho-beta-D-ribosylamine + glycine + ATP = N(1)-(5-phospho-beta-D-ribosyl)glycinamide + ADP + phosphate + H(+) [RHEA:17453]

Sub-pathway: N(2)-formyl-N(1)-(5-phospho-D-ribosyl)glycinamide from N(1)-(5-phospho-D-ribosyl)glycinamide (10-formyl THF route)
Step 1 of 1: phosphoribosylglycinamide formyltransferase 1 (EC 2.1.2.2). Genes: purN (GKIL_2688, U5QMW0)
  N(1)-(5-phospho-beta-D-ribosyl)glycinamide + (6R)-10-formyltetrahydrofolate = N(2)-formyl-N(1)-(5-phospho-beta-D-ribosyl)glycinamide + (6S)-5,6,7,8-tetrahydrofolate + H(+) [RHEA:15053]

Sub-pathway: 5-amino-1-(5-phospho-D-ribosyl)imidazole from N(2)-formyl-N(1)-(5-phospho-D-ribosyl)glycinamide
Step 1 of 2: phosphoribosylformylglycinamidine synthase (EC 6.3.5.3). Genes: purL (GKIL_0259, U5QCB4), purL (GKIL_3788, U5QQW4)
  N(2)-formyl-N(1)-(5-phospho-beta-D-ribosyl)glycinamide + L-glutamine + ATP + H2O = 2-formamido-N(1)-(5-O-phospho-beta-D-ribosyl)acetamidine + L-glutamate + ADP + phosphate + H(+) [RHEA:17129]
Step 1 of 2: phosphoribosylformylglycinamidine synthase (EC 6.3.5.3); glutaminase (EC 3.5.1.2). Genes: purL (GKIL_3003, U5QNS6)
  N(2)-formyl-N(1)-(5-phospho-beta-D-ribosyl)glycinamide + L-glutamine + ATP + H2O = 2-formamido-N(1)-(5-O-phospho-beta-D-ribosyl)acetamidine + L-glutamate + ADP + phosphate + H(+) [RHEA:17129]
  L-glutamine + H2O = L-glutamate + NH4(+) [RHEA:15889]
Step 2 of 2: phosphoribosylformylglycinamidine cyclo-ligase (EC 6.3.3.1). Genes: purM (GKIL_2496, U5QIC4)
  2-formamido-N(1)-(5-O-phospho-beta-D-ribosyl)acetamidine + ATP = 5-amino-1-(5-phospho-beta-D-ribosyl)imidazole + ADP + phosphate + H(+) [RHEA:23032]

Sub-pathway: 5-amino-1-(5-phospho-D-ribosyl)imidazole-4-carboxylate from 5-amino-1-(5-phospho-D-ribosyl)imidazole (N5-CAIR route)
Step 1 of 2: 5-(carboxyamino)imidazole ribonucleotide synthase (EC 6.3.4.18). Genes: purK (GKIL_1115, U5QEN0)
  5-amino-1-(5-phospho-beta-D-ribosyl)imidazole + hydrogencarbonate + ATP = 5-carboxyamino-1-(5-phospho-D-ribosyl)imidazole + ADP + phosphate + 2 H(+) [RHEA:19317]
Step 2 of 2: 5-(carboxyamino)imidazole ribonucleotide mutase (EC 5.4.99.18). Genes: purE (GKIL_1116, U5QEJ6)
  5-carboxyamino-1-(5-phospho-D-ribosyl)imidazole + H(+) = 5-amino-1-(5-phospho-D-ribosyl)imidazole-4-carboxylate [RHEA:13193]

Sub-pathway: 5-amino-1-(5-phospho-D-ribosyl)imidazole-4-carboxamide from 5-amino-1-(5-phospho-D-ribosyl)imidazole-4-carboxylate
Step 1 of 2: phosphoribosylaminoimidazolesuccinocarboxamide synthase (EC 6.3.2.6). Genes: purC (GKIL_2210, U5QHQ8)
  5-amino-1-(5-phospho-D-ribosyl)imidazole-4-carboxylate + L-aspartate + ATP = (2S)-2-[5-amino-1-(5-phospho-beta-D-ribosyl)imidazole-4-carboxamido]succinate + ADP + phosphate + 2 H(+) [RHEA:22628]
Step 2 of 2: adenylosuccinate lyase (EC 4.3.2.2). Genes: purB (GKIL_2369, U5QLQ1)
  N(6)-(1,2-dicarboxyethyl)-AMP = fumarate + AMP [RHEA:16853]
  (2S)-2-[5-amino-1-(5-phospho-beta-D-ribosyl)imidazole-4-carboxamido]succinate = 5-amino-1-(5-phospho-beta-D-ribosyl)imidazole-4-carboxamide + fumarate [RHEA:23920]

Sub-pathway: formate from 10-formyl-5,6,7,8-tetrahydrofolate
Step 1 of 1: formyltetrahydrofolate deformylase (EC 3.5.1.10). Genes: purU (GKIL_2417, U5QIE5)
  (6R)-10-formyltetrahydrofolate + H2O = (6S)-5,6,7,8-tetrahydrofolate + formate + H(+) [RHEA:19833]

Pathway: IMP biosynthesis via de novo pathway (purine metabolism) in Gloeobacter kilaueensis JS1.
